MapMan bin: Cell wall organisation > pectin > rhamnogalacturonan II > biosynthesis > 2-keto-3-deoxymanno-octulosonic acid (KDO) biosynthesis
Species: Oryza sativa Kitaake
Database: MapMan bin assignment (PLAZA 5.0)
Identifier: 21.3.3.1.2
Parent bin: Cell wall organisation > pectin > rhamnogalacturonan II > biosynthesis
Child terms with annotated genes: Cell wall organisation > pectin > rhamnogalacturonan II > biosynthesis > 2-keto-3-deoxymanno-octulosonic acid (KDO) biosynthesis > D-arabinose-5-phosphate isomerase (1); Cell wall organisation > pectin > rhamnogalacturonan II > biosynthesis > 2-keto-3-deoxymanno-octulosonic acid (KDO) biosynthesis > KDO-8-phosphate synthase (1); Cell wall organisation > pectin > rhamnogalacturonan II > biosynthesis > 2-keto-3-deoxymanno-octulosonic acid (KDO) biosynthesis > CMP-KDO synthetase (1)

Cell wall organisation > pectin > rhamnogalacturonan II > biosynthesis > 2-keto-3-deoxymanno-octulosonic acid (KDO) biosynthesis > D-arabinose-5-phosphate isomerase (1):
OsKitaake02g046600

Cell wall organisation > pectin > rhamnogalacturonan II > biosynthesis > 2-keto-3-deoxymanno-octulosonic acid (KDO) biosynthesis > KDO-8-phosphate synthase (1):
- OsKitaake12g070600

Cell wall organisation > pectin > rhamnogalacturonan II > biosynthesis > 2-keto-3-deoxymanno-octulosonic acid (KDO) biosynthesis > CMP-KDO synthetase (1):
- OsKitaake05g261700
